Pathway: Cationic antimicrobial peptide (CAMP) resistance - Roseovarius rhodophyticola
KEGG pathway rrl01503
Organism: Roseovarius rhodophyticola (Prokaryotes > Bacteria > Alphaproteobacteria > Roseovarius)
Projected from a reference pathway through KEGG orthologs, so not all of it need apply to this organism.
Only part of this genome's gene assignments is listed here.
Class: Human Diseases > Drug resistance: antimicrobial

Interactions and regulation (reference wiring, genes placed by orthology)
  Key: -> activation, -| inhibition, => induced expression, =| repressed expression, --- binding, -+- dissociation, ..> indirect effect, -/- lost interaction, ... state change.
  lpxA -> KDO2-lipid A

Genes
  lpxA (RZS32_016465): UDP-N-acetylglucosamine acyltransferase [K00677; EC 2.3.1.129]
  RZS32_018090: N-acetylmuramoyl-L-alanine amidase [K01448; EC 3.5.1.28]
